Organism: Chenopodium quinoa
Source: MapMan bin assignment (MapMan store resource 546)

Phosphoglucan phosphatase (1):
aur62002705-ra

Phosphoglucan phosphatase (2):
aur62003431-ra, aur62012357-ra

Alpha-amylase-binding scaffold protein (2):
aur62019725-ra aur62035471-ra

MapMan bin: Carbohydrate metabolism > starch metabolism > degradation > dephosphorylation
Identifier: 3.2.3.2
Parent bin: Carbohydrate metabolism > starch metabolism > degradation
Child terms with annotated genes: Carbohydrate metabolism > starch metabolism > degradation > dephosphorylation > phosphoglucan phosphatase (SEX4) (1); Carbohydrate metabolism > starch metabolism > degradation > dephosphorylation > phosphoglucan phosphatase (LSF2) (2); Carbohydrate metabolism > starch metabolism > degradation > dephosphorylation > alpha-amylase-binding scaffold protein (LSF1) (2)
